A KEGG organism pathway
Organism: Streptomonospora litoralis (Prokaryotes > Bacteria > Actinomycetota > Streptomonospora)
The steps and any description are KEGG's general ones. This genome's genes are matched to them by orthology.

Reaction sequence 1:
Step 1: L-Aspartate => Iminoaspartate. L-Aspartate + Oxygen <=> Iminoaspartate + Hydrogen peroxide (R00481, EC 1.4.3.16). Catalysed by L-aspartate oxidase: nadB (EKD16_21585).
Step 2: Iminoaspartate => Quinolinate. Quinolinate + 2 H2O + Orthophosphate <=> Iminoaspartate + Glycerone phosphate (R04292, EC 2.5.1.72). Catalysed by quinolinate synthase: nadA (EKD16_05610).
Step 3: Quinolinate => Nicotinate D-ribonucleotide. Nicotinate D-ribonucleotide + Diphosphate + CO2 <=> Quinolinate + 5-Phospho-alpha-D-ribose 1-diphosphate (R03348, EC 2.4.2.19). Catalysed by nicotinate-nucleotide pyrophosphorylase (carboxylating): nadB.
Step 4: Nicotinate D-ribonucleotide <=> Deamino-NAD+. ATP + Nicotinate D-ribonucleotide <=> Diphosphate + Deamino-NAD+ (R03005, EC 2.7.7.18). Catalysed by nicotinate-nucleotide adenylyltransferase: nadD (EKD16_17805).
Step 5: Deamino-NAD+ => NAD+. ATP + Deamino-NAD+ + L-Glutamine + H2O <=> AMP + Diphosphate + NAD+ + L-Glutamate (R00257, EC 6.3.5.1). Catalysed by NAD+ synthase (glutamine-hydrolysing): nadE (EKD16_09795).

Further reactions:
- Maleic acid <=> Fumarate (R01087, EC 5.2.1.1). Catalysed by maleate isomerase: EKD16_24180.
- Succinate semialdehyde => Succinate. Succinate semialdehyde + NAD+ + H2O <=> Succinate + NADH + H+ (R00713, EC 1.2.1.16). Catalysed by succinate-semialdehyde dehydrogenase / glutarate-semialdehyde dehydrogenase: gabD1 (EKD16_02920), gabD4 (EKD16_24225).
- Succinate semialdehyde => Succinate. Succinate semialdehyde + NADP+ + H2O <=> Succinate + NADPH + H+ (R00714, EC 1.2.1.16, 1.2.1.79). Catalysed by succinate-semialdehyde dehydrogenase / glutarate-semialdehyde dehydrogenase: gabD1, gabD4.
- 6-Oxo-1,4,5,6-tetrahydronicotinate => 2-Formylglutarate. 6-Oxo-1,4,5,6-tetrahydronicotinate + 2 H2O <=> 2-Formylglutarate + Ammonia (R07984, EC 3.5.2.18). Catalysed by enamidase: ena (EKD16_09270).
- Nicotinate D-ribonucleotide <=> Nicotinate. Nicotinate D-ribonucleotide + Diphosphate + ADP + Orthophosphate <=> Nicotinate + 5-Phospho-alpha-D-ribose 1-diphosphate + ATP + H2O + H+ (R01724, EC 6.3.4.21). Catalysed by nicotinate phosphoribosyltransferase: pncB1 (EKD16_05465).
- Nicotinate D-ribonucleotide => Nicotinate D-ribonucleoside. Nicotinate D-ribonucleotide + H2O <=> Nicotinate D-ribonucleoside + Orthophosphate (R03346, EC 3.1.3.5). Catalysed by 5'-nucleotidase: nagD (EKD16_12000).
- Nicotinate D-ribonucleoside <=> Nicotinate. Nicotinate D-ribonucleoside + Orthophosphate <=> Nicotinate + alpha-D-Ribose 1-phosphate + H+ (R02295, EC 2.4.2.1). Catalysed by purine-nucleoside phosphorylase: punA1 (EKD16_03105), punA2 (EKD16_07135).
- Deamino-NAD+ => Nicotinate D-ribonucleotide. Deamino-NAD+ + H2O <=> AMP + Nicotinate D-ribonucleotide (R03004, EC 3.6.1.22). Catalysed by NAD+ diphosphatase: nudC (EKD16_04155).
- Nicotinamide => Nicotinate. Nicotinamide + H2O <=> Nicotinate + Ammonia (R01268, EC 3.5.1.19). Catalysed by nicotinamidase/pyrazinamidase: EKD16_05460.
- NAD+ => Nicotinamide D-ribonucleotide. NAD+ + H2O <=> AMP + Nicotinamide D-ribonucleotide (R00103, EC 3.6.1.22). Catalysed by NAD+ diphosphatase: nudC.
- Nicotinamide D-ribonucleotide <=> NAD+. ATP + Nicotinamide D-ribonucleotide <=> Diphosphate + NAD+ (R00137, EC 2.7.7.18). Catalysed by nicotinate-nucleotide adenylyltransferase: nadD.
- NAD+ => NADP+. ATP + NAD+ <=> ADP + NADP+ (R00104, EC 2.7.1.23). Catalysed by NAD+ kinase: ppnK (EKD16_16400).
- NAD+ => Nicotinamide. NAD+ + Histone N6-acetyl-L-lysine + H2O <=> Nicotinamide + Histone-L-lysine + O-Acetyl-ADP-ribose + H+ (R10633, EC 2.3.1.286). Catalysed by NAD-dependent protein deacetylase/lipoamidase: cobB1 (EKD16_11475).
- NAD+ => Nicotinamide. NAD+ + Protein N6-acetyl-L-lysine + H2O <=> Nicotinamide + Protein lysine + O-Acetyl-ADP-ribose + H+ (R10634, EC 2.3.1.286). Catalysed by NAD-dependent protein deacetylase/lipoamidase: cobB1.
- Nicotinamide D-ribonucleotide => Nicotinate D-ribonucleotide. Nicotinamide D-ribonucleotide + H2O <=> Nicotinate D-ribonucleotide + Ammonia (R02322, EC 3.5.1.42). Catalysed by nicotinamide-nucleotide amidase: cinA (EKD16_07300).
- Nicotinamide D-ribonucleotide => Nicotinamide-beta-riboside. Nicotinamide D-ribonucleotide + H2O <=> Nicotinamide-beta-riboside + Orthophosphate (R02323, EC 3.1.3.5). Catalysed by 5'-nucleotidase: nagD.
- Nicotinamide-beta-riboside <=> Nicotinamide. Nicotinamide-beta-riboside + Orthophosphate <=> Nicotinamide + alpha-D-Ribose 1-phosphate (R02294, EC 2.4.2.1). Catalysed by purine-nucleoside phosphorylase: punA1, punA2.

Name of this pathway: Nicotinate and nicotinamide metabolism - Streptomonospora litoralis
KEGG pathway strr00760
Class: Metabolism > Metabolism of cofactors and vitamins

Modules complete in this genome:
- NAD biosynthesis, aspartate => quinolinate => NAD (M00115)
